Path2Models BMID000000141783: Peptidoglycan biosynthesis
Organism: Vibrio sp. (strain Ex25)
14 reactions and 20 genes.
The model assigns no subsystems; reactions are grouped by the KEGG pathway of their KEGG reaction, so a group may be only a fragment of its pathway. Arrows are two-way because the pipeline did not curate directions.

- H(+) + UDP-N-acetylmuramoyl-L-alanyl-D-glutamyl-6-carboxy-L-lysyl-D-alanyl-D-alanine + ADP + phosphate <=> UDP-N-acetylmuramoyl-L-alanyl-D-gamma-glutamyl-meso-2,6-diaminoheptanedioate(4-) + ATP + D-alanyl-D-alanine in the intracellular. UDP-N-acetylmuramoyl-L-alanyl-D-glutamyl-meso-2,6-diaminoheptanedioate:D-alanyl-D-alanine ligase(ADP-forming) (EC 6.3.2.10, 6.3.2.15), encoded by VEA_RS14845 or MetaCyc_GJJG_3025_MONOMER. KEGG R04617.
- H(+) + D-alanyl-D-alanine + ADP + phosphate <=> 2 D-alanine zwitterion + ATP in the intracellular. D-alanine:D-alanine ligase (ADP-forming) (EC 6.3.2.4), encoded by VEA_RS15815 or MetaCyc_GJJG_3221_MONOMER. KEGG R01150.
- H(+) + ADP + UDP-N-acetyl-alpha-D-muramoyl-L-alanyl-gamma-D-glutamyl-L-lysyl-D-alanyl-D-alanine + phosphate <=> ATP + D-alanyl-D-alanine + UDP-N-acetylmuramoyl-L-alanyl-D-gamma-glutamyl-L-lysine(3-) in the intracellular. UDP-N-acetylmuramoyl-L-alanyl-D-glutamyl-L-lysine:alanyl-D-alanine ligase (ADP-forming) (EC 6.3.2.10), encoded by VEA_RS14845. KEGG R04573.
- H(+) + UDP-N-acetylmuramoyl-L-alanyl-D-gamma-glutamyl-meso-2,6-diaminoheptanedioate(4-) + ADP + phosphate <=> ATP + meso-2,6-diaminopimelic acid dizwitterion + UDP-N-acetylmuramoyl-L-alanyl-D-glutamate(4-) in the intracellular. UDP-N-acetylmuramoyl-L-alanyl-D-glutamate:(L)-meso-2,6-diaminoheptanedioate gamma-ligase (ADP-forming) (EC 6.3.2.13), encoded by murE or MetaCyc_GJJG_3026_MONOMER. KEGG R02788.
- H(+) + ADP + phosphate + UDP-N-acetylmuramoyl-L-alanyl-D-glutamate(4-) <=> UDP-N-acetylmuramoyl-L-alaninate(3-) + ATP + D-glutamate in the intracellular. UDP-N-acetylmuramoyl-L-alanine:D-glutamate ligase(ADP-forming) (EC 6.3.2.9), encoded by murD or MetaCyc_GJJG_3023_MONOMER. KEGG R02783.
- H(+) + UDP-N-acetylmuramoyl-L-alaninate(3-) + ADP + phosphate <=> ATP + L-alanine zwitterion + UDP-N-acetyl-alpha-D-muramate in the intracellular. UDP-N-acetylmuramate:L-alanine ligase (ADP-forming) (EC 6.3.2.8), encoded by murC or MetaCyc_GJJG_3020_MONOMER. KEGG R03193.
- H(+) + NADH(2-) + UDP-N-acetyl-3-O-(1-carboxylatovinyl)-alpha-D-glucosamine <=> UDP-N-acetyl-alpha-D-muramate + NAD(+) in the intracellular. UDP-N-acetylmuramate:NADP+ oxidoreductase (EC 1.1.1.158), encoded by murB. KEGG R03191.
- H(+) + UDP-N-acetyl-3-O-(1-carboxylatovinyl)-alpha-D-glucosamine + NADPH <=> NADP(+) + UDP-N-acetyl-alpha-D-muramate in the intracellular. UDP-N-acetylmuramate:NADP+ oxidoreductase (EC 1.1.1.158), encoded by murB or MetaCyc_GJJG_584_MONOMER. KEGG R03192.
- H2O + Undecaprenyl diphosphate <=> H(+) + ditrans,octacis-undecaprenyl phosphate + phosphate in the intracellular. undecaprenyl-diphosphate phosphohydrolase (EC 3.6.1.27), encoded by VEA_RS00030 or MetaCyc_GJJG_6_MONOMER. KEGG R05627.
- undecaprenyldiphosphonato-N-acetylmuramoyl-L-alanyl-D-gamma-glutamyl-L-lysyl-D-alanyl-D-alanine + UMP(2-) <=> UDP-N-acetyl-alpha-D-muramoyl-L-alanyl-gamma-D-glutamyl-L-lysyl-D-alanyl-D-alanine + ditrans,octacis-undecaprenyl phosphate in the intracellular. UDPMurAc(oyl-L-Ala-D-gamma-Glu-L-Lys-D-Ala-D-Ala):undecaprenyl-phosphate phospho-N-acetylmuramoyl-pentapeptide-transferase (EC 2.7.8.13), encoded by mraY. KEGG R05629.
- UDP-N-acetylmuramoyl-L-alanyl-D-glutamyl-6-carboxy-L-lysyl-D-alanyl-D-alanine + ditrans,octacis-undecaprenyl phosphate <=> N-acetylmuramoyl-L-alanyl-D-glutamyl-meso-2,6-diaminopimelyl-D-alanyl-D-alanine-diphosphoundecaprenol + UMP(2-) in the intracellular. UDP-N-acetylmuramoyl-L-alanyl-gamma-D-glutamyl-meso-2,6-diaminopimeloyl-D-alanyl-D-alanine:undecaprenyl-phosphate phospho-N-acetylmuramoyl-pentapeptide-transferase (EC 2.7.8.13), encoded by mraY or MetaCyc_GJJG_3024_MONOMER. KEGG R05630.
- H(+) + N-acetylmuramoyl-L-alanyl-D-glutamyl-meso-2,6-diaminopimelyl-D-alanyl-D-alanine-diphosphoundecaprenyl-N-acetylglucosamine + UDP <=> N-acetylmuramoyl-L-alanyl-D-glutamyl-meso-2,6-diaminopimelyl-D-alanyl-D-alanine-diphosphoundecaprenol + UDP-N-acetyl-alpha-D-glucosamine(2-) in the intracellular. UDP-N-acetyl-D-glucosamine:undecaprenyl-diphospho-N-acetylmuramoyl-L-alanyl-gamma-D-glutamyl-meso-2,6-diaminopimeloyl-D-alanyl-D-alanine 4-beta-N-acetylglucosaminlytransferase (EC 2.4.1.227), encoded by murG or MetaCyc_GJJG_3021_MONOMER. KEGG R05032, R06174.
- UDP-N-acetyl-alpha-D-glucosamine(2-) + phosphoenolpyruvate <=> UDP-N-acetyl-3-O-(1-carboxylatovinyl)-alpha-D-glucosamine + phosphate in the intracellular. Phosphoenolpyruvate:UDP-N-acetyl-D-glucosamine 1-carboxyvinyl-transferase (EC 2.5.1.7), encoded by murA or MetaCyc_GJJG_873_MONOMER. KEGG R00660.
- H(+) + undecaprenyldiphosphonato-N-acetyl-(N-acetylglucosaminyl)muramoyl-L-alanyl-gamma-D-glutamyl-L-lysyl-D-alanyl-D-alanine + UDP <=> undecaprenyldiphosphonato-N-acetylmuramoyl-L-alanyl-D-gamma-glutamyl-L-lysyl-D-alanyl-D-alanine + UDP-N-acetyl-alpha-D-glucosamine(2-) in the intracellular. UDP-N-acetyl-D-glucosamine:N-acetyl-alpha-D-muramyl(oyl-L-Ala-gamma-D-Glu-L-Lys-D-Ala-D-Ala)-diphosphoundecaprenol 4-beta-N-acetylglucosaminlytransferase (EC 2.4.1.227), encoded by murG or MetaCyc_GJJG_3021_MONOMER. KEGG R05662, R06173.

Genes: VEA_RS14845, MetaCyc_GJJG_3025_MONOMER, murE, MetaCyc_GJJG_3026_MONOMER, murC, MetaCyc_GJJG_3020_MONOMER, murD, MetaCyc_GJJG_3023_MONOMER, VEA_RS15815, MetaCyc_GJJG_3221_MONOMER, murA, MetaCyc_GJJG_873_MONOMER, murB, MetaCyc_GJJG_584_MONOMER, VEA_RS00030, MetaCyc_GJJG_6_MONOMER, murG, MetaCyc_GJJG_3021_MONOMER, mraY, MetaCyc_GJJG_3024_MONOMER